# Sulfur relay system - Nibribacter ruber
KEGG pathway nib04122
Organism: Nibribacter ruber (Prokaryotes > Bacteria > Bacteroidota > Nibribacter)
Derived from the reference map by orthology, which does not show that the pathway is active here.
Class: Genetic Information Processing > Folding, sorting and degradation

Ubiquitin and ubiquitin-like proteins (Ubls) are signalling messengers that control many cellular functions, such as cell proliferation, apoptosis, and DNA repair. It is suggested that Ub-protein modification evolved from prokaryotic sulfurtransfer systems. Molybdenum cofactor (Moco) and thiamin are sulfur-containing cofactors whose biosynthesis includes a key sulfur transfer step that uses unique sulfur carrier proteins, MoaD and ThiS. Ubiquitin, MoaD, and ThiS are all structurally related proteins whose C-termini are activated through adenylation by homologous E1-like enzymes. s2T biosynthesis may share similar chemistry with Moco and thiamin synthesis. In Saccharomyces cerevisiae, Urm1 and Uba4 function as part of a ubl protein conjugation system, though they have sequence homology to bacterial sulfur-transfer enzymes and the ability to function in sulfur transfer.

[Interactions and regulation (reference wiring, genes placed by orthology)]
- Key: -> activation, -| inhibition, => induced expression, =| repressed expression, --- binding, -+- dissociation, ..> indirect effect, -/- lost interaction, ... state change.
- GU926_06020 [iscS]/GU926_13580 [iscS] -> GU926_05810 [TST]

[Genes]
- GU926_06020: IscS subfamily cysteine desulfurase [K04487; EC 2.8.1.7]
- GU926_13580: aminotransferase class V-fold PLP-dependent enzyme [K04487; EC 2.8.1.7]
- GU926_05810: sulfurtransferase [K01011; EC 2.8.1.1, 2.8.1.2]
- mnmA (GU926_02320): tRNA 2-thiouridine(34) synthase MnmA [K00566; EC 2.8.1.13]
